MapMan bin: Lipid metabolism > fatty acid biosynthesis > plastidial fatty acid synthase (ptFAS) system > termination of fatty acid chains
Species: Magnolia biondii
Database: MapMan bin assignment (PLAZA 5.0)
Identifier: 5.1.4.7
Parent bin: Lipid metabolism > fatty acid biosynthesis > plastidial fatty acid synthase (ptFAS) system
Child terms with annotated genes: Lipid metabolism > fatty acid biosynthesis > plastidial fatty acid synthase (ptFAS) system > termination of fatty acid chains > palmitoyl-ACP thioesterase (FATB) (2)

Lipid metabolism > fatty acid biosynthesis > plastidial fatty acid synthase (ptFAS) system > termination of fatty acid chains > palmitoyl-ACP thioesterase (FATB) (2):
MBI01_g13573_MAGBIO, MBI07_g18746_MAGBIO
